L-methionine biosynthesis via salvage pathway in Flavobacterium franklandianum

Class: Amino-acid biosynthesis. Proteins placed by automatic annotation (unreviewed entries).

Other members. Genes: FNW17_06815 (A0A553CM38)
